# LOC105168479 targets

Organism: Sesamum indicum
Source: PlantRegMap
Method: promoter motif matches that lie in conserved elements or pass the FunTFBS conservation filter

Targets with a functional binding site (FunTFBS) (11):
LOC105156373, LOC105156802, LOC105162689, LOC105162738, LOC105163287, LOC105164541, LOC105165080, LOC105171315, LOC105171897, LOC105172202, LOC105179626

Targets with a motif in a conserved element (12):
LOC105156929 LOC105157606 LOC105158396 LOC105162088 LOC105168651 LOC105170852 LOC105173337 LOC105173480 LOC105174390 LOC105176969 TRNAC-GCA TRNAP-AGG

Product: Homeodomain-like superfamily protein
